L-phenylalanine degradation in Siansivirga zeaxanthinifaciens CC-SAMT-1

Class: Amino-acid degradation. Proteins placed by automatic annotation (unreviewed entries).

Other members. Genes: AW14_10420 (A0A0C5WCD7)
